Organism: Mimulus guttatus
Source: MguttatusCyc enzyme list, placed on PMN pathways by enzyme name (computationally predicted pathway/genome database)

Reactions in order:
1. 3-(4-hydroxyphenyl)pyruvate + dioxygen => CO2 + homogentisate (EC 1.13.11.27)
   enzyme: 4-hydroxyphenylpyruvate dioxygenase, encoded by Migut.M00071
2. H+ + homogentisate + phytyl diphosphate => 2-methyl-6-phytyl-1,4-benzoquinol + CO2 + diphosphate (EC 2.5.1.115)
   enzyme: homogentisate phytyltransferase, encoded by Migut.K00231, Migut.J01880
3. S-adenosyl-L-methionine + 2-methyl-6-phytyl-1,4-benzoquinol => H+ + 2,3-dimethyl-6-phytyl-1,4-benzoquinol + S-adenosyl-L-homocysteine (EC 2.1.1.295)
   enzyme: 2-methyl-6-phytyl-1,4-benzoquinone methyltransferase, encoded by Migut.D00349
4. 2,3-dimethyl-6-phytyl-1,4-benzoquinol => γ-tocopherol (EC 5.5.1.24)
   enzyme: gamma-tocopherol cyclase, encoded by Migut.A00220
5. S-adenosyl-L-methionine + γ-tocopherol => H+ + S-adenosyl-L-homocysteine + α-tocopherol (EC 2.1.1.95)
   enzyme: gamma-tocopherol methyltransferase, encoded by Migut.J00551, Migut.G00510, Migut.I00172
6. 2-methyl-6-phytyl-1,4-benzoquinol => δ-tocopherol (EC 5.5.1.24)
   enzyme: delta-tocopherol cyclase, encoded by Migut.A00220
   follows step 2
7. S-adenosyl-L-methionine + δ-tocopherol => H+ + β-tocopherol + S-adenosyl-L-homocysteine (EC 2.1.1.95)
   enzyme: delta-tocopherol methyltransferase, encoded by Migut.J00551, Migut.G00510, Migut.I00172

Genes (8): Migut.M00071, Migut.K00231, Migut.J01880, Migut.D00349, Migut.A00220, Migut.J00551, Migut.G00510, Migut.I00172

This is the pathway vitamin E biosynthesis (tocopherols)

Identifier: PWY-1422
Synonyms: tocopherol biosynthesis
Pathway class: Vitamin Biosynthesis; Quinol and Quinone Biosynthesis
Evidence in the reference record: computational

Summary (from the reference record of this pathway):
Vitamin E refers to a collection of tocopherols including alpha-, beta-, gamma-, and delta-tocopherols which differ only in the number and position of methyl groups on the chromanol ring. Tocopherols are essential dietary components for humans and animals and act primarily as antioxidants. As for plants, they are proposed to be involved in the protection of chloroplast lipids and chlorophylls against oxidative damages. Alpha-tocopherol has been shown with the highest vitamin E activity. Tocopherols are synthesized only by photosynthetic organisms. Genes of all the pathway enzymes have been cloned from Arabidopsis.
